Two-component system - Octadecabacter arcticus
KEGG pathway oar02020
Organism: Octadecabacter arcticus (Prokaryotes > Bacteria > Alphaproteobacteria > Octadecabacter)
The steps and any description are KEGG's general ones. This genome's genes are matched to them by orthology.
Class: Environmental Information Processing > Signal transduction

Two-component signal transduction systems enable bacteria to sense, respond, and adapt to changes in their environment or in their intracellular state. Each two-component system consists of a sensor protein-histidine kinase (HK) and a response regulator (RR). In the prototypical two-component pathway, the sensor HK phosphorylates its own conserved His residue in response to a signal(s) in the environment. Subsequently, the phosphoryl group of HK is transferred onto a specific Asp residue on the RR. The activated RR can then effect changes in cellular physiology, often by regulating gene expression. Two-component pathways thus often enable cells to sense and respond to stimuli by inducing changes in transcription.

## Interactions and regulation (reference wiring, genes placed by orthology)
Key: -> activation, -| inhibition, => induced expression, =| repressed expression, --- binding, -+- dissociation, ..> indirect effect, -/- lost interaction, ... state change.
Orthophosphate is linked to OA238_c19370 [phoR] (relation type not given)
OA238_c19370 [phoR] -> phoB/OA238_c24990 [phoB] (phosphorylation)
Potassium cation is linked to OA238_c12630 [envZ]/OA238_c40170 [envZ] (relation type not given)
OA238_c12630 [envZ]/OA238_c40170 [envZ] -> petR (phosphorylation)
OA238_c16790 [tctE] -> OA238_c16780 [tctD] (phosphorylation)
OA238_c16780 [tctD] => OA238_c12430 [tctA] group (OA238_c12430 [tctA], OA238_c12490 [tctA], OA238_c16750 [tctA], OA238_c27450 [tctA], OA238_c25940 [tctA]); OA238_c16760 [tctB] group (OA238_c16760 [tctB], OA238_c27440 [tctB], OA238_c25930 [tctB], OA238_c12480 [tctB]); OA238_c16770 [tctC] group (OA238_c16770 [tctC], OA238_c27430 [tctC], OA238_c12470 [tctC], OA238_c25920 [tctC])
glnD -> glnB
glnB -> ntrB
ntrB -> ntrC (phosphorylation)
ntrC => glnA group (glnA, OA238_c06990 [glnA], OA238_c07010 [glnA], OA238_c34370 [glnA])
Nitrogen is linked to ntrB and ntrY (relation type not given)
ntrY -> ntrX (phosphorylation)
Succinate/(S)-Malate/L-Aspartate is linked to dctB2/dctB (relation type not given)
dctB2/dctB -> dctD1 (phosphorylation)
chvG -> chvI (phosphorylation)
OA238_c14740 [cckA] -> OA238_c18650 [chpT] (phosphorylation)
OA238_c18650 [chpT] -> ctrA (phosphorylation)
OA238_c09950 [pleD] is linked to 3',5'-Cyclic diGMP (relation type not given)
regB -> regA/OA238_c11210 [regA]/OA238_c17290 [regA] (phosphorylation)
regA/OA238_c11210 [regA]/OA238_c17290 [regA] => cycM/OA238_c48500 [CYC]; petA; petB; petC; ccoO; OA238_c00980 [ccoQ]; ccoP
OA238_118p0230 [flgM] -| fliA

## Genes
OA238_c19370: sensor transduction histidine kinase [K07636; EC 2.7.13.3]
phoB (OA238_c19430): phosphate regulon transl protein [K07657]
OA238_c24990: putative response regulator receiver protein [K07657]
pstS (OA238_c19380): putative phosphate binding protein PstS [K02040]
OA238_c12630: histidine kinase [K07638; EC 2.7.13.3]
OA238_c40170: two component response regulator histidine kinase [K07638; EC 2.7.13.3]
petR (OA238_c46950): protein PetR [K07659]
degP (OA238_c07300): protease do [K04771; EC 3.4.21.107]
OA238_c14310: putative S1C family peptidase [K04771; EC 3.4.21.107]
OA238_c09290: flagellin [K02406]
OA238_118p0200: flagellin [K02406]
fliA (OA238_118p0590): RNA polymerase sigma factor for flagellar operon [K02405]
motA (OA238_118p0340): chemotaxis protein MotA [K02556]
OA238_c16790: sensor transduction histidine kinase [K07649; EC 2.7.13.3]
OA238_c16780: transcriptional regulatory protein [K07774]
OA238_c12430: putative DUF112 family transmembrane protein [K07793]
OA238_c12490: putative DUF112 family transmembrane protein [K07793]
OA238_c16750: putative TTT family transporter large permease component TctA [K07793]
OA238_c27450: putative TTT family transporter large permease component TctA [K07793]
OA238_c25940: putative DUF112 family membrane protein [K07793]
OA238_c16760: putative TTT family transporter small permease component TctB [K07794]
OA238_c27440: putative TTT family transporter small permease component TctB [K07794]
OA238_c25930: hypothetical protein [K07794]
OA238_c12480: hypothetical protein [K07794]
OA238_c16770: putative TTT family transporter periplasmatic substrate-binding protein TctC [K07795]
OA238_c27430: putative TTT family transporter periplasmatic substrate-binding protein TctC [K07795]
OA238_c12470: putative bug family periplasmatic protein [K07795]
OA238_c25920: hypothetical protein [K07795]
OA238_c18700: cytochrome oxidase assembly protein [K02259; EC 1.17.99.9]
dnaA (OA238_c00010): chromosomal replication initiatior protein DnaA [K02313]
chvG (OA238_c02290): two component signal transduction histidine kinase [K14980; EC 2.7.13.3]
chvI (OA238_c02280): two component signal transduction response regulator receiver protein [K14981]
citE (OA238_160p0990): citrate lyase subunit beta [K01644; EC 4.1.3.34]
OA238_c46000: LuxR family transcriptional regulator [K07684]
OA238_c46400: LuxR family transcriptional regulator [K07684]
OA238_c10450: LuxR family transcriptional regulator [K07782]
OA238_c46250: hypothetical protein [K27078]
OA238_c46230: hypothetical protein [K07346]
OA238_c46240: putative fimbrial biogenesis outer membrane usher protein family protein [K07347]
glnD (OA238_c04650): [protein-PII] uridylyltransferase GlnD [K00990; EC 2.7.7.59]
glnB (OA238_c10570): nitrogen regulatory protein P-II [K04751]
ntrB (OA238_c19180): histidine kinase nitrogen regulation protein NtrB [K07708; EC 2.7.13.3]
ntrC (OA238_c19190): nitrogen regulation protein [K07712]
OA238_c06990: putative gamma-glutamylputrescine ligase [K01915; EC 6.3.1.2]
OA238_c07010: putative gamma-glutamylputrescine ligase [K01915; EC 6.3.1.2]
glnA (OA238_c10560): glutamine ligase GlnA [K01915; EC 6.3.1.2]
OA238_c34370: putative glutamine ligase [K01915; EC 6.3.1.2]
ntrY (OA238_c19200): histidine kinase nitrogen regulation protein NtrY [K13598; EC 2.7.13.3]
ntrX (OA238_c19210): nitrogen assimilation regulatory protein [K13599]
phaA1 (OA238_c00230): acetyl-CoA acetyltransferase phaA [K00626; EC 2.3.1.9]
thlA (OA238_c40960): acetyl-CoA acetyltransferase ThlA [K00626; EC 2.3.1.9]
fadA (OA238_c33060): 3-ketoacyl-CoA thiolase FadA [K00626; EC 2.3.1.9]
OA238_c42670: putative acetyl-CoA C-acetyltransferase [K00626; EC 2.3.1.9]
phaA2 (OA238_c37860): acetyl-CoA acetyltransferase phaA [K00626; EC 2.3.1.9]
OA238_160p1440: thiolase family protein [K00626; EC 2.3.1.9]
dctB2 (OA238_c12790): C4-dicarboxylate transport sensor protein [K10125; EC 2.7.13.3]
dctB (OA238_c12910): C4-dicarboxylate transport sensor protein DctB [K10125; EC 2.7.13.3]
dctD1 (OA238_c12920): C4-dicarboxylate transport transcriptional regulatory protein [K10126]
rpoN (OA238_118p0380): RNA polymerase sigma-54 factor RpoN [K03092]
OA238_c09950: putative response regulator [K02488; EC 2.7.7.65]
OA238_c14740: sensor transduction histidine kianse [K13587; EC 2.7.13.3]
OA238_c18650: hypothetical protein [K13588]
ctrA (OA238_c21440): cell cycle transcriptional regulator [K13584]
dctP1 (OA238_c12930): TRAP transporter DctP subunit [K11688]
OA238_c12940: TRAP dicarboxylate transporter small permease[DctQ] component [K11689]
OA238_c12950: TRAP dicarboxylate transporter large permease[DctM] component [K11690]
dctM1 (OA238_c03900): TRAP transporter DctM subunit [K11690]
dctM4 (OA238_c24150): TRAP transporter DctM subunit [K11690]
dctM1 (OA238_160p0150): TRAP transporter DctM subunit [K11690]
OA238_118p0570: transcriptional regulatory protein [K10941]
OA238_118p0560: transcriptional regulatory protein [K10943]
regB (OA238_c41970): sensor histidine kinase RegB [K15011; EC 2.7.13.3]
OA238_c11210: response regulator [K15012]
OA238_c17290: response regulator [K15012]
regA (OA238_c41950): photosynthetic apparatus regulatory protein RegA [K15012]
petA (OA238_c47210): ubiquinol-cytochrome c reductase iron-sulfur subunit PetA [K00411; EC 7.1.1.8]
petB (OA238_c47200): cytochrome b [K00412]
petC (OA238_c47190): cytochrome c1 [K00413]
cycM (OA238_c36220): cytochrome c-552 [K08738]
OA238_c48500: class IA/IB family cytochrome c protein [K08738]
ccoO (OA238_c00990): cytochrome c oxidase subunit CcoO [K00405]
OA238_c00980: putative Cbb3-type cytochrome c oxidase CcoQ subunit [K00407]
ccoP (OA238_c00970): cytochrome c oxidase subunit CcoP [K00406]
OA238_c09480: OEP family efflux transporter [K12340]
OA238_c27620: putative capsule polysaccharide export outer membrane protein [K01991]
OA238_118p0230: putative flgM-like regulatory protein [K02398]

## Compounds on the reference map, across all species
Oxygen; Orthophosphate; L-Glutamate; D-Glucose; Manganese; Oxaloacetate; Zinc cation; Succinate; L-Aspartate; L-Glutamine; Copper; Nitrite; D-Glucose 6-phosphate; Fumarate; (S)-Malate; Citrate; Acetoacetate; CO; Potassium cation; Nitrate; Hydrogen; Nickel; Magnesium cation; Ubiquinone; Nitric oxide; L-Noradrenaline; Nitrogen; L-Adrenaline; Menaquinone; L-Fucose; Trimethylamine N-oxide; Bacitracin; Tetrathionate; (3R)-3-Hydroxydodecanoyl-[acyl-carrier protein]; 2-Demethylmenaquinone; Fe-enterobactin; Vancomycin; Lead; Polymyxin B; N-(3-(S)-Hydroxybutyryl)homoserine lactone; 3-Hydroxy-palmitic acid methyl ester; Ramoplanin A2; Colistin sulfate; Fe3+; AI-2; 3',5'-Cyclic diGMP; CAI-1; 12-Methyltetradecanoic acid; cis-11-Methyl-2-dodecenoic acid; AIP-1; CSP; AIP-2; AIP-3; AIP-4; AgrD1 peptide

## Related pathways
Oxidative phosphorylation; Peptidoglycan biosynthesis; Nitrogen metabolism; Bacterial chemotaxis; Flagellar assembly; Bacterial secretion system
